Proteasomal Pup-dependent pathway in Nocardioides scoriae

Class: Protein degradation. Proteins placed by automatic annotation (unreviewed entries).

Other members. Genes: prcA (SAMN04488570_0884, A0A1H1NIA8), prcB (SAMN04488570_0883, A0A1H1NIC4), pup (SAMN04488570_0882, A0A1H1NID1), pafA (SAMN04488570_0885, A0A1H1NIG0)
